Organism: Streptococcus henryi. Proteins placed by automatic annotation (unreviewed entries).

Member: ribonucleoside-diphosphate reductase (EC 1.17.4.1). Genes: SAMN02910293_00206 (A0A1G6A772), SAMN02910293_00207 (A0A1G6A7C8)
  a 2'-deoxyribonucleoside 5'-diphosphate + [thioredoxin]-disulfide + H2O = a ribonucleoside 5'-diphosphate + [thioredoxin]-dithiol [RHEA:23252]

Pathway: DNA replication (genetic information processing) in Streptococcus henryi.
